Pathway: MicroRNAs in cancer - Leopardus geoffroyi (Geoffroy's cat)
KEGG pathway lgf05206
Organism: Leopardus geoffroyi (Geoffroy's cat) (Eukaryotes > Animals > Mammals > Carnivora)
The steps and any description are KEGG's general ones. This genome's genes are matched to them by orthology.
Class: Human Diseases > Cancer: overview

MicroRNA (miRNA) is a cluster of small non-encoding RNA molecules of 21 - 23 nucleotides in length, which controls gene expression post-transcriptionally either via the degradation of target mRNAs or the inhibition of protein translation. Using high-throughput profiling, dysregulation of miRNAs has been widely observed in different stages of cancer. The upregulation (overexpression) of specific miRNAs could lead to the repression of tumor suppressor gene expression, and conversely the downregulation of specific miRNAs could result in an increase of oncogene expression; both these situations induce subsequent malignant effects on cell proliferation, differentiation, and apoptosis that lead to tumor growth and progress. The miRNA signatures of cancer observed in various studies differ significantly. These inconsistencies occur due to the differences in the study populations and methodologies used. This pathway map shows the summarized results from various studies in 9 cancers, each of which is presented in a review article.

Genes
* HMOX1 (123590528): heme oxygenase 1 [K00510; EC 1.14.14.18]
* DNMT1 (123605258): DNA (cytosine-5)-methyltransferase 1 [K00558; EC 2.1.1.37]
* PIK3CD (123599786): phosphatidylinositol-4,5-bisphosphate 3-kinase catalytic subunit alpha/beta/delta [K00922; EC 2.7.1.153]
* PIK3CA (123611221): phosphatidylinositol-4,5-bisphosphate 3-kinase catalytic subunit alpha/beta/delta [K00922; EC 2.7.1.153]
* PIK3CB (123611503): phosphatidylinositol-4,5-bisphosphate 3-kinase catalytic subunit alpha/beta/delta [K00922; EC 2.7.1.153]
* PTEN (123577340): phosphatidylinositol-3,4,5-trisphosphate 3-phosphatase and dual-specificity protein phosphatase PTEN [K01110; EC 3.1.3.16, 3.1.3.48, 3.1.3.67]
* PLCG1 (123580203): phosphatidylinositol phospholipase C, gamma-1 [K01116; EC 3.1.4.11]
* PLAU (123577407): urokinase plasminogen activator [K01348; EC 3.4.21.73]
* GLS2 (123590318): glutaminase [K01425; EC 3.5.1.2]
* GLS (123599231): glutaminase [K01425; EC 3.5.1.2]
* APC2 (123605002): adenomatosis polyposis coli protein [K02085]
* APC (123609637): adenomatosis polyposis coli protein [K02085]
* CDK6 (123606425): cyclin-dependent kinase 6 [K02091; EC 2.7.11.22]
* BCL2 (123588250): apoptosis regulator Bcl-2 [K02161]
* CASP3 (123585211): caspase 3 [K02187; EC 3.4.22.56]
* FZD3 (123589474): frizzled 3 [K02329]
* MCL1 (123598656): myeloid leukemia cell differntiation protein MCL-1 [K02539]
* NFKB1 (123594761): nuclear factor NF-kappa-B p105 subunit [K02580]
* NOTCH1 (123592630): Notch 1 [K02599]
* 123597809: phosphoinositide-3-kinase regulatory subunit alpha/beta/delta [K02649]
* PIK3R1 (123606583): phosphoinositide-3-kinase regulatory subunit alpha/beta/delta [K02649]
* PIK3R2 (123607407): phosphoinositide-3-kinase regulatory subunit alpha/beta/delta [K02649]
* PRKCA (123603949): classical protein kinase C alpha type [K02677; EC 2.7.11.13]
* HRAS (123602147): GTPase HRas [K02833]
* SOS1 (123581212): son of sevenless [K03099]
* SOS2 (123583804): son of sevenless [K03099]
* PDGFA (123588792): platelet-derived growth factor subunit A [K04359]
* EGFR (123606208): epidermal growth factor receptor [K04361; EC 2.7.10.1]
* PDGFRA (123595979): (RefSeq) platelet-derived growth factor receptor alpha [K04363; EC 2.7.10.1]
* GRB2 (123604564): growth factor receptor-bound protein 2 [K04364]
* RAF1 (123605995): RAF proto-oncogene serine/threonine-protein kinase [K04366; EC 2.7.11.1]
* MAP2K1 (123582852): mitogen-activated protein kinase kinase 1 [K04368; EC 2.7.12.2]
* MAP2K2 (123605114): mitogen-activated protein kinase kinase 2 [K04369; EC 2.7.12.2]
* MAPK1 (123587689): mitogen-activated protein kinase 1/3 [K04371; EC 2.7.11.24]
* MAPK3 (123589819): mitogen-activated protein kinase 1/3 [K04371; EC 2.7.11.24]
* MYC (123585460): Myc proto-oncogene protein [K04377]
* STMN1 (123597394): stathmin 1 [K04381]
* CRKL (123587674): C-crk adapter molecule crk [K04438]
* CRK (123604418): C-crk adapter molecule crk [K04438]
* RPS6KA5 (123584218): ribosomal protein S6 kinase alpha-5 [K04445; EC 2.7.11.1]
* TP53 (123604339): tumor protein p53 [K04451]
* MAPK7 (123603092): mitogen-activated protein kinase 7 [K04464; EC 2.7.11.24]
* CREBBP (123589147): E1A/CREB-binding protein [K04498; EC 2.3.1.48]
* EP300 (123591528): E1A/CREB-binding protein [K04498; EC 2.3.1.48]
* CCND1 (123602056): G1/S-specific cyclin-D1 [K04503]
* RHOA (123607487): Ras homolog gene family, member A [K04513]
* ROCK1 (123587411): Rho-associated protein kinase 1 [K04514; EC 2.7.11.39]
* BMPR2 (123599325): bone morphogenetic protein receptor type-2 [K04671; EC 2.7.11.30]
* STAT3 (123603733): signal transducer and activator of transcription 3 [K04692]
* SOCS1 (123589150): suppressor of cytokine signaling 1 [K04694]
* PIM1 (123608304): proto-oncogene serine/threonine-protein kinase Pim-1 [K04702; EC 2.7.11.1]
* ATM (123600606): serine-protein kinase ATM [K04728; EC 2.7.11.1]
* ERBB2 (123603596): (RefSeq) receptor tyrosine-protein kinase erbB-2 isoform X1 [K05083; EC 2.7.10.1]
* ERBB3 (123592078): receptor tyrosine-protein kinase erbB-3 [K05084; EC 2.7.10.1]
* PDGFRB (123576400): (RefSeq) platelet-derived growth factor receptor beta isoform X1 [K05089; EC 2.7.10.1]
* FGFR3 (123596278): (RefSeq) fibroblast growth factor receptor 3 isoform X1 [K05094; EC 2.7.10.1]
* MET (123606743): proto-oncogene tyrosine-protein kinase Met [K05099; EC 2.7.10.1]
* VEGFA (123608429): vascular endothelial growth factor A [K05448]
* EFNA1 (123585820): ephrin-A [K05462]
* EFNA4 (123586731): ephrin-A [K05462]
* EFNA3 (123586733): ephrin-A [K05462]
* EFNA2 (123604991): ephrin-A [K05462]
* EFNA5 (123609353): ephrin-A [K05462]
* ABCB1 (123606399): (RefSeq) ATP-dependent translocase ABCB1 isoform X1 [K05658; EC 7.6.2.2]
* ABCC1 (123588885): ATP-binding cassette, subfamily C (CFTR/MRP), member 1 [K05665; EC 7.6.2.3]
* RDX (123600619): radixin [K05762]
* PLCG2 (123577697): phosphatidylinositol phospholipase C, gamma-2 [K05859; EC 3.1.4.11]
* CDC25B (123580454): M-phase inducer phosphatase 2 [K05866; EC 3.1.3.48]
* CDC25C (123604379): M-phase inducer phosphatase 3 [K05867; EC 3.1.3.48]
* HDAC1 (123597533): histone deacetylase 1/2 [K06067; EC 3.5.1.98]
* HDAC2 (123608888): histone deacetylase 1/2 [K06067; EC 3.5.1.98]
* TNR (123585039): tenascin [K06252]
* TNN (123585046): tenascin [K06252]
* TNC (123593342): tenascin [K06252]
* TNXB (123608176): tenascin [K06252]
* CD44 (123601585): (RefSeq) CD44 antigen isoform X1 [K06256]
* SHC1 (123586715): SHC-transforming protein 1 [K06279]
* ITGA5 (123592026): (RefSeq) integrin alpha-5 [K06484]
* ITGB3 (123603873): (RefSeq) integrin beta-3 [K06493]
* ABL1 (123593207): abelson tyrosine-protein kinase 1 [K06619; EC 2.7.10.2]
* E2F3 (123607971): transcription factor E2F3 [K06620]
* 123593681: cyclin-dependent kinase inhibitor 2A [K06621]
* CDKN1B (123591349): cyclin-dependent kinase inhibitor 1B [K06624]
* CDKN1A (123608290): cyclin-dependent kinase inhibitor 1A [K06625]
* CCNE1 (123579077): G1/S-specific cyclin-E1 [K06626]
* CCNE2 (123585752): G1/S-specific cyclin-E1 [K06626]
* MDM2 (123591363): E3 ubiquitin-protein ligase Mdm2 [K06643; EC 2.3.2.27]
* CDC25A (123605618): M-phase inducer phosphatase 1 [K06645; EC 3.1.3.48]
* IRS2 (123599725): insulin receptor substrate 2 [K07187]
* MTOR (123597172): serine/threonine-protein kinase mTOR [K07203; EC 2.7.11.1]
* RPTOR (123604109): regulatory associated protein of mTOR [K07204]
* IKBKB (123588320): inhibitor of nuclear factor kappa-B kinase subunit beta [K07209; EC 2.7.11.10]
* 123581226: cytochrome P450 family 1 subfamily B1 [K07410; EC 1.14.14.1]
* 123579977: vitamin D3 24-hydroxylase [K07436; EC 1.14.15.16]
* VIM (123590343): vimentin [K07606]
* KRAS (123591324): GTPase KRas [K07827]
* NRAS (123598503): GTPase NRas [K07828]
* MMP16 (123585889): matrix metalloproteinase-16 (membrane-inserted) [K07996; EC 3.4.24.-]
* EZR (123609234): ezrin [K08007]
* DDIT4 (123576630): DNA-damage-inducible transcript 4 [K08270]
* ST14 (123600939): suppressor of tumorigenicity protein 14 [K08670; EC 3.4.21.109]
* HMGA2 (123591907): high mobility group AT-hook protein 2 [K09283]
* HOXD10 (123599110): homrobox protein Hox-D10 [K09295]
* ZEB1 (123590121): zinc finger homeobox protein 1 [K09299]
* E2F2 (123597367): transcription factor E2F2 [K09389]
* RASSF1 (123605659): Ras association domain-containing protein 1 [K09850]
* MDM4 (123586828): protein Mdm4 [K10127]
* SERPINB5 (123587638): serpin B5 [K10139]
* CCNG1 (123611103): cyclin G1 [K10145]
* TP63 (123611095): tumor protein p63 [K10149]
* CCND2 (123591183): G1/S-specific cyclin-D2 [K10151]
* TPM1 (123582905): tropomyosin 1 [K10373]
* UBE2I (123588708): ubiquitin-conjugating enzyme E2 I [K10577]
* BRCA1 (123603771): breast cancer type 1 susceptibility protein [K10605; EC 2.3.2.27]
* HDAC4 (123599881): histone deacetylase 4/5 [K11406; EC 3.5.1.98]
* HDAC5 (123603807): histone deacetylase 4/5 [K11406; EC 3.5.1.98]
* SIRT1 (123576587): NAD-dependent protein deacetylase sirtuin 1 [K11411; EC 2.3.1.286]
* EZH2 (123607061): [histone H3]-lysine27 N-trimethyltransferase EZH2 [K11430; EC 2.1.1.356]
* BMI1 (123589898): polycomb group RING finger protein 4 [K11459]
* DICER1 (123584267): endoribonuclease Dicer [K11592; EC 3.1.26.-]
* PTGS2 (123584985): prostaglandin-endoperoxide synthase 2 [K11987; EC 1.14.99.1]
* TRIM71 (123575850): tripartite motif-containing protein 71 [K12035; EC 2.3.2.27]
* MARCKS (123608886): myristoylated alanine-rich C-kinase substrate [K12561]
* HNRNPK (123593425): heterogeneous nuclear ribonucleoprotein K [K12886]
* TGFB2 (123586509): transforming growth factor beta-2 [K13376]
* SLC7A1 (123592051): solute carrier family 7 (cationic amino acid transporter), member 1 [K13863]
* BAK1 (123608251): Bcl-2 homologous antagonist/killer [K14021]
* SLC45A3 (123586803): solute carrier family 45, member 3 [K15379]
* IRS1 (123599558): insulin receptor substrate 1 [K16172]
* BCL2L11 (123581141): Bcl-2-like protein 11 [K16341]
* THBS1 (123583187): thrombospondin 1 [K16857]
* PDCD4 (123577069): programmed cell death protein 4 [K16865]
* TIMP3 (123590465): metalloproteinase inhibitor 3 [K16866]
* SPRY2 (123599140): protein sprouty homolog 2 [K17383]
* PDGFB (123591371): platelet-derived growth factor subunit B [K17386]
* KIF23 (123582796): kinesin family member 23 [K17387]
* IGF2BP1 (123603508): insulin-like growth factor 2 mRNA-binding protein 1 [K17391]
* DNMT3A (123581447): DNA (cytosine-5)-methyltransferase 3 [K17398; EC 2.1.1.37]
* ZFPM2 (123585610): zinc finger protein ZFPM2 [K17442]
* SHC4 (123583052): SHC-transforming protein 4 [K17449]
* E2F1 (123580295): transcription factor E2F1 [K17454]
* RECK (123592556): reversion-inducing-cysteine-rich protein with kazal motifs [K17461]
* PRKCE (123580733): novel protein kinase C epsilon type [K18050; EC 2.7.11.13]
* PRKCB (123589468): classical protein kinase C beta type [K19662; EC 2.7.11.13]
* PRKCG (123578626): classical protein kinase C gamma type [K19663; EC 2.7.11.13]
* NOTCH2 (123598563): Notch 2 [K20994]
* NOTCH3 (123605446): Notch 3 [K20995]
* NOTCH4 (123608182): Notch 4 [K20996]
* FSCN1 (123589496): fascin 1 [K23551]
* ZEB2 (123598884): zinc finger homeobox protein 2 [K23560]
